A KEGG organism pathway
Organism: Rickettsia massiliae MTU5 (Prokaryotes > Bacteria > Alphaproteobacteria > Rickettsia)
The steps and any description are KEGG's general ones. This genome's genes are matched to them by orthology.

[Genes]
* glyA (RMA_1172): Glycine\/serine hydroxymethyltransferase [K00600; EC 2.1.2.1]
* RMA_0787: 5-Formyltetrahydrofolate cyclo-ligase [K01934; EC 6.3.3.2]

This pathway is Folate transport and metabolism - Rickettsia massiliae MTU5.
KEGG pathway rms04981
Class: Organismal Systems > Digestive system
